Organism: Halomonas huangheensis. Proteins placed by automatic annotation (unreviewed entries).

Sub-pathway: acetoacetate from (S)-3-hydroxy-3-methylglutaryl-CoA
Step 1 of 1: hydroxymethylglutaryl-CoA lyase (EC 4.1.3.4). Genes: BJB45_06835 (W1N3F5)
  (3S)-3-hydroxy-3-methylglutaryl-CoA = acetoacetate + acetyl-CoA [RHEA:24404]

Pathway: (S)-3-hydroxy-3-methylglutaryl-CoA degradation (metabolic intermediate metabolism) in Halomonas huangheensis.
